Aspartate Metabolism (PW393699)

Organism: Prevotella disiens FB035-09AN
Category: Metabolic
Propagated by homology from PW000787

Reactions among these elements:
1. Adenylsuccinic acid <=> Fumaric acid + Adenosine monophosphate; catalysed by Adenylosuccinate lyase, adenylosuccinate lyase
2. L-Aspartic acid + Water + Oxygen => Oxalacetic acid + Ammonia + Hydrogen peroxide; catalysed by L-aspartate oxidase
3. L-Aspartic acid => Fumaric acid + Ammonia; catalysed by aspartate ammonia-lyase
4. L-Aspartic acid => N-carbamoyl-L-aspartate; catalysed by aspartate carbamoyltransferase

Proteins:
L-aspartate oxidase; Aspartate ammonia-lyase; Adenylosuccinate synthetase; Sulfurtransferase; Aspartate carbamoyltransferase regulatory chain; Aminotransferase; Lysine--tRNA ligase; Adenylosuccinate lyase; PurB

Genes in the diagram:
HMPREF9296_1421, nadB, aspA, purA, trmU, pyrI, pyrB, HMPREF9296_1548, lysS, purB

Compounds and other labels in the diagram:
Adenosine monophosphate; Adenosine triphosphate; Adenylsuccinic acid; Ammonia; Argininosuccinic acid; Citrulline; Fumaric acid; Guanosine diphosphate; Guanosine triphosphate; Hydrogen peroxide; Inosinic acid; L-Arginine; L-Asparagine; L-Aspartic acid; L-Glutamic acid; L-Glutamine; N-carbamoyl-L-aspartate; NAD; Oxalacetic acid; Oxoglutaric acid; Oxygen; Phosphate; Pyrophosphate; Water

Summary:
Aspartate is synthesized from and broken down to oxaloacetate, a TCA cycle intermediate, via a reversible transamination reaction with glutamate. This reaction is catalyzed by the aminotransferase AspC or TyrB. Aspartate is a component of proteins and is involved in many biosyntheses pathways like NAD biosynthesis and beta-alanine metabolism. Aspartate can also be synthesized from fumaric acid through an aspartate ammonia lyase. Aspartate also participates in the synthesis of L-asparagine through two different methods, either through aspartate ammonia ligase or asparagine synthetase B. Aspartate is also a precursor of fumaric acid. Again it has two possible ways of synthesizing it. First set of reactions follows an adenylo succinate synthetase that yields adenylsuccinic acid and then adenylosuccinate lyase in turns leads to fumaric acid. The second way is through argininosuccinate synthase that yields argininosuccinic acid and then argininosuccinate lyase in turns leads to fumaric acid.